MapMan bin: Phytohormone action > gibberellin > biosynthesis > ent-copalyl diphosphate synthase
Species: Tarenaya hassleriana
Database: MapMan bin assignment (PLAZA 5.0)
Identifier: 11.6.1.1
Parent bin: Phytohormone action > gibberellin > biosynthesis

Genes assigned to this bin (1):
- THA.LOC104801236
